Quorum sensing - Salinigranum rubrum
KEGG pathway srub02024
Organism: Salinigranum rubrum (Prokaryotes > Archaea > Methanobacteriota > Salinigranum)
Derived from the reference map by orthology, which does not show that the pathway is active here.
Class: Cellular Processes > Cellular community - prokaryotes

[Genes]
- trpE (C2R22_13945): anthranilate synthase component I [K01657; EC 4.1.3.27]
- C2R22_13950: anthranilate/aminodeoxychorismate synthase component II [K01658; EC 4.1.3.27]
- C2R22_01685: phenazine biosynthesis protein [K06998; EC 5.3.3.17]
- C2R22_22165: hypothetical protein [K07344]
- C2R22_23235: hypothetical protein [K07344]
- C2R22_10035: spermidine/putrescine ABC transporter permease [K02053]
- C2R22_00895: hypothetical protein [K01999]
- C2R22_03765: branched-chain amino acid ABC substrate-binding protein [K01999]
- C2R22_17745: ABC transporter substrate-binding protein [K01999]
- C2R22_19445: ABC transporter [K01999]
- C2R22_07590: ABC transporter substrate-binding protein [K01999]
- C2R22_00870: hypothetical protein [K01997]
- C2R22_03770: branched-chain amino acid ABC transporter permease [K01997]
- C2R22_05535: branched-chain amino acid ABC transporter permease [K01997]
- C2R22_10575: branched-chain amino acid ABC transporter permease [K01997]
- C2R22_17740: branched-chain amino acid ABC transporter permease [K01997]
- C2R22_19440: branched-chain amino acid ABC transporter permease [K01997]
- C2R22_11565: branched-chain amino acid ABC transporter permease [K01997]
- C2R22_07595: branched-chain amino acid ABC transporter permease [K01997]
- C2R22_00865: hypothetical protein [K01998]
- C2R22_03775: branched-chain amino acid ABC transporter permease [K01998]
- C2R22_05540: branched-chain amino acid ABC transporter permease [K01998]
- C2R22_07600: branched-chain amino acid ABC transporter permease [K01998]
- C2R22_11560: branched-chain amino acid ABC transporter permease [K01998]
- C2R22_10570: branched-chain amino acid ABC transporter permease [K01998]
- C2R22_17735: branched-chain amino acid ABC transporter permease [K01998]
- C2R22_19435: branched-chain amino acid ABC transporter permease [K01998]
- C2R22_00880: ABC transporter ATP-binding protein [K01995]
- C2R22_05545: ABC transporter ATP-binding protein [K01995]
- C2R22_17720: ABC transporter ATP-binding protein [K01995]
- C2R22_10565: ABC transporter ATP-binding protein [K01995]
- C2R22_19430: ABC transporter ATP-binding protein [K01995]
- C2R22_07605: ABC transporter ATP-binding protein [K01995]
- C2R22_11550: ABC transporter ATP-binding protein [K01996]
- C2R22_10560: ABC transporter ATP-binding protein [K01996]
- C2R22_00875: ABC transporter ATP-binding protein [K01996]
- C2R22_05550: ABC transporter ATP-binding protein [K01996]
- C2R22_07610: ABC transporter ATP-binding protein [K01996]
- livF (C2R22_17725): branched-chain amino acid ABC transporter ATP-binding protein [K01996]
- C2R22_19425: ABC transporter ATP-binding protein [K01996]
- C2R22_08740: MBL fold metallo-hydrolase [K13075; EC 3.1.1.81]
- C2R22_10895: hypothetical protein [K13075; EC 3.1.1.81]
- C2R22_24295: hypothetical protein [K13075; EC 3.1.1.81]
- C2R22_03670: ABC transporter substrate-binding protein [K02035]
- C2R22_06900: ABC transporter substrate-binding protein [K02035]
- C2R22_21710: ABC transporter substrate-binding protein [K02035]
- C2R22_18950: ABC transporter substrate-binding protein [K02035]
- C2R22_14195: peptide ABC transporter substrate-binding protein [K02035]
- C2R22_17955: ABC transporter substrate-binding protein [K02035]
- C2R22_21235: ABC transporter substrate-binding protein [K02035]
- C2R22_15580: hypothetical protein [K02035]
- C2R22_03665: ABC transporter permease [K02033]
- C2R22_21705: peptide ABC transporter [K02033]
- C2R22_18945: ABC transporter permease [K02033]
- C2R22_14200: peptide ABC transporter permease [K02033]
- C2R22_17960: ABC transporter permease [K02033]
- C2R22_15570: peptide ABC transporter permease [K02033]
- C2R22_03660: ABC transporter permease [K02034]
- C2R22_06890: ABC transporter permease [K02034]
- C2R22_21700: D-ala-D-ala transporter subunit [K02034]
- C2R22_18940: ABC transporter permease [K02034]
- C2R22_17965: ABC transporter permease [K02034]
- C2R22_15555: ABC transporter permease [K02034]
- C2R22_03655: ABC transporter ATP-binding protein [K02031]
- C2R22_06885: peptide ABC transporter ATP-binding protein [K02031]
- C2R22_18935: ABC transporter ATP-binding protein [K02031]
- C2R22_17950: peptide ABC transporter ATP-binding protein [K02031]
- C2R22_15560: ABC transporter ATP-binding protein [K02031]
- C2R22_14215: peptide ABC transporter ATP-binding protein [K02032]
- C2R22_15720: preprotein translocase subunit SecY [K03076]
- C2R22_19755: signal recognition particle-docking protein FtsY [K03110]
- C2R22_19740: signal recognition particle protein [K03106; EC 3.6.5.4]
